Organism: Cadophora malorum. Proteins placed by automatic annotation (unreviewed entries).

Sub-pathway: CTP from UDP
Step 2 of 2: CTP synthase (glutamine hydrolyzing) (EC 6.3.4.2). Genes: URA7_1 (IFR04_004834, A0A8H7WBW3), URA7_2 (IFR04_001252, A0A8H8BVE5)
  UTP + L-glutamine + ATP + H2O = CTP + L-glutamate + ADP + phosphate + 2 H(+) [RHEA:26426]

Pathway: CTP biosynthesis via de novo pathway (pyrimidine metabolism) in Cadophora malorum.
